IMP biosynthesis via salvage pathway in Ruegeria profundi

Class: Purine metabolism. Proteins placed by automatic annotation (unreviewed entries).

Sub-pathway: IMP from hypoxanthine
Step 1 of 1: hypoxanthine phosphoribosyltransferase (EC 2.4.2.8). Genes: AVO44_08135 (A0A0X3TWW6)
  IMP + diphosphate = hypoxanthine + 5-phospho-alpha-D-ribose 1-diphosphate [RHEA:17973]
  GMP + diphosphate = guanine + 5-phospho-alpha-D-ribose 1-diphosphate [RHEA:25424]
